# Nitrogen metabolism - Stomatobaculum sp. F0698
KEGG pathway stom00910
Organism: Stomatobaculum sp. F0698 (Prokaryotes > Bacteria > Clostridia > Stomatobaculum)
Derived from the reference map by orthology, which does not show that the pathway is active here.
Class: Metabolism > Energy metabolism

[Reactions]
  Carbamoyl phosphate => Carbamate. ATP + Carbamate <=> ADP + Carbamoyl phosphate (R01395, EC 2.7.2.2). Catalysed by carbamate kinase: arcC (QU660_01495).
  Ammonia => L-Glutamine. ATP + L-Glutamate + Ammonia <=> ADP + Orthophosphate + L-Glutamine (R00253, EC 6.3.1.2). Catalysed by glutamine synthetase: QU660_03205.
  L-Glutamate <=> Ammonia. L-Glutamate + NADP+ + H2O <=> 2-Oxoglutarate + Ammonia + NADPH + H+ (R00248, EC 1.4.1.13, 1.4.1.4). Catalysed by glutamate dehydrogenase (NADP+): gdhA (QU660_01925); glutamate synthase (NADPH) small chain: gltA (QU660_05070).
  L-Glutamine => L-Glutamate. 2 L-Glutamate + NADP+ <=> L-Glutamine + 2-Oxoglutarate + NADPH + H+ (R00114, EC 1.4.1.13). Catalysed by glutamate synthase (NADPH) small chain: gltA.
  CO2 => HCO3-. HCO3- + H+ <=> CO2 + H2O (R10092, EC 4.2.1.1). Catalysed by carbonic anhydrase: QU660_02865.
  Hydroxylamine => Ammonia. Ammonia + NAD+ + H2O <=> Hydroxylamine + NADH + H+ (R00143, EC 1.7.99.1). Catalysed by hydroxylamine reductase: hcp (QU660_01855).
  2-Nitropropane => Nitrite. Ethylnitronate + Oxygen + Reduced FMN <=> Acetaldehyde + Nitrite + FMN + H2O (R00025, EC 1.13.12.16). Catalysed by nitronate monooxygenase: QU660_04545.
